Resolution of Abasic Sites (AP sites)

Organism: Mus musculus
Source: Reactome R-MMU-73933; GO: base-excision repair, gap-filling (GO:0006287)

Inferred computationally, by protein orthology, from the curated human pathway; names of forms and residue numbers follow that pathway's proteins.

Parent pathway: Base Excision Repair
Sub-pathways:
- Resolution of AP sites via the single-nucleotide replacement pathway
- Resolution of AP sites via the multiple-nucleotide patch replacement pathway
- Displacement of DNA glycosylase by APEX1
- APEX1-Independent Resolution of AP Sites via the Single Nucleotide Replacement Pathway

PMID: 9214649, 16982218, 11440997, 17395641, 15556996, 7608159, 8978692, 9804798, 15871698, 11601988, 15260972, 9207062, 19329425

Steps:

Reaction 1: APEX1 mediates endonucleolytic cleavage at the 5' side of the AP site
APEX1:AP-dsDNA => APEX1:SSB(AP->5'-dRP)-dsDNA
Location: nucleoplasm
Catalyst: APEX1:AP-dsDNA, DNA endonuclease activity (active unit: APEX1)
Where:
  APEX1:AP-dsDNA = complex of Ghost homologue of AP-dsDNA, APEX1
  APEX1:SSB(AP->5'-dRP)-dsDNA = complex of Ghost homologue of SSB(AP->5'-dRP)-dsDNA, APEX1
PMID: 9804798, 9724657, 7608159, 9207062
Follows, from another pathway: Displacement of UNG glycosylase by APEX1 at the AP site (in Displacement of DNA glycosylase by APEX1); Displacement of TDG glycosylase by APEX1 at the AP site (in Displacement of DNA glycosylase by APEX1); Displacement of SMUG1 glycosylase by APEX1 at the AP site (in Displacement of DNA glycosylase by APEX1); Displacement of NTHL1 glycosylase by APEX1 at the AP site (in Displacement of DNA glycosylase by APEX1); Displacement of MBD4 glycosylase by APEX1 at the AP site (in Displacement of DNA glycosylase by APEX1); Displacement of OGG1 glycosylase by APEX1 at the AP site (in Displacement of DNA glycosylase by APEX1); Displacement of MUTYH glycosylase by APEX1 at the AP site (in Displacement of DNA glycosylase by APEX1); Displacement of MPG glycosylase by APEX1 at the AP site (in Displacement of DNA glycosylase by APEX1)
Leads on, in another pathway, to: Recruitment of POLB to the AP site (in Abasic sugar-phosphate removal via the single-nucleotide replacement pathway); Oxidative damage to the AP site (in Resolution of AP sites via the multiple-nucleotide patch replacement pathway)

Members (sub-pathways included) (38): Adprs, Apex1, Fen1, Lig1, Lig3, Mbd4, Mpg, Mutyh, Neil1, Neil2, Nthl1, Ogg1, Parg, Parp1, Parp2, Pcna, Pnkp, Polb, Pold1, Pold2, Pold3, Pold4, Pole, Pole2, Pole3, Pole4, Rfc1, Rfc2, Rfc3, Rfc4, Rfc5, Rpa1, Rpa2, Rpa3, Smug1, Tdg, Ung, Xrcc1